Pyrimidine salvage in Fundicoccus culcitae DM20194951

Genome GCF_024661895.1 (Bacilli); 8 of 11 orthologous groups present.

- Cdd, Cytidine deaminase (COG0295; EC 3.5.4.5): NRE15_RS13740 (WP_313793433.1, 135 aa)
- Upp, Uracil phosphoribosyltransferase (COG0035; EC 2.4.2.9): NRE15_RS14015 (WP_313793484.1, 212 aa)
- PyrR, Uracil phosphoribosyltransferase (COG2065; EC 2.4.2.9): NRE15_RS00680 (WP_313793721.1, 181 aa)
- Udk, Uridine kinase (COG0572; EC 2.7.1.48): NRE15_RS03515 (WP_313794234.1, 202 aa), NRE15_RS14340 (WP_313793546.1, 207 aa)
- DeoA, Thymidine phosphorylase (COG0213; EC 2.4.2.4): NRE15_RS07625 (WP_313792297.1, 433 aa)
- NrdB, Ribonucleotide reductase beta subunit (COG0208; EC 1.17.4.1): NRE15_RS07715 (WP_313792312.1, 326 aa)
- NrdA, Ribonucleotide reductase alpha subunit (COG0209; EC 1.17.4.1): NRE15_RS07720 (WP_313792313.1, 725 aa), NRE15_RS08160 (WP_313794972.1, 856 aa)
- Tdk, Thymidine kinase (COG1435; EC 2.7.1.21): NRE15_RS13990 (WP_313793479.1, 192 aa)
Not found in this genome: SsnA (COG0402), Udp (COG2820), URH1 (COG1957)
